GMP biosynthesis via salvage pathway in Vreelandella subterranea

Class: Purine metabolism. Proteins placed by automatic annotation (unreviewed entries).

Sub-pathway: GMP from guanine
Step 1 of 1: hypoxanthine phosphoribosyltransferase (EC 2.4.2.8); xanthine phosphoribosyltransferase (EC 2.4.2.22). Genes: gpt (SAMN04487958_109128, A0A1H9VHN2)
  GMP + diphosphate = guanine + 5-phospho-alpha-D-ribose 1-diphosphate [RHEA:25424]
  IMP + diphosphate = hypoxanthine + 5-phospho-alpha-D-ribose 1-diphosphate [RHEA:17973]
  XMP + diphosphate = xanthine + 5-phospho-alpha-D-ribose 1-diphosphate [RHEA:10800]
